Alpha-ribazole biosynthesis in Streptomyces ipomoeae 91-03

Class: Nucleoside biosynthesis. Proteins placed by automatic annotation (unreviewed entries).

Sub-pathway: alpha-ribazole from 5,6-dimethylbenzimidazole
Step 1 of 2: nicotinate-nucleotide--dimethylbenzimidazole phosphoribosyltransferase (EC 2.4.2.21). Genes: cobT_2 (STRIP9103_01572, L1L3Z6), cobT_1 (STRIP9103_02397, L1L8D6)
  5,6-dimethylbenzimidazole + nicotinate beta-D-ribonucleotide = alpha-ribazole 5'-phosphate + nicotinate + H(+) [RHEA:11196]
